Gluconeogenesis in Rhodothermus marinus DSM 4252

Class: Carbohydrate biosynthesis. Proteins placed by automatic annotation (unreviewed entries).

Member: fructose-bisphosphatase (EC 3.1.3.11). Genes: fbp (Rmar_1216, D0MHZ8)
  beta-D-fructose 1,6-bisphosphate + H2O = beta-D-fructose 6-phosphate + phosphate [RHEA:11064]
Member: glucose-6-phosphate isomerase (EC 5.3.1.9). Genes: pgi (Rmar_0033, D0MK29)
  alpha-D-glucose 6-phosphate = beta-D-fructose 6-phosphate [RHEA:11816]
Member: triose-phosphate isomerase (EC 5.3.1.1). Genes: tpiA (Rmar_1476, D0MIQ5)
  D-glyceraldehyde 3-phosphate = dihydroxyacetone phosphate [RHEA:18585]
Member: phosphoenolpyruvate carboxykinase (ATP) (EC 4.1.1.49). Genes: pckA (Rmar_1197, D0MHX9)
  oxaloacetate + ATP = phosphoenolpyruvate + ADP + CO2 [RHEA:18617]
